Siroheme biosynthesis in Chitinophaga caeni

Class: Porphyrin-containing compound metabolism. Proteins placed by automatic annotation (unreviewed entries).

Sub-pathway: sirohydrochlorin from precorrin-2
Step 1 of 1: precorrin-2 dehydrogenase (EC 1.3.1.76). Genes: COR50_22025 (A0A291R0D5)
  precorrin-2 + NAD(+) = sirohydrochlorin + NADH + 2 H(+) [RHEA:15613]
